Mycobactin biosynthesis in Kribbella solani

Class: Siderophore biosynthesis. Proteins placed by automatic annotation (unreviewed entries).

Other members. Genes: HDA44_002107 (A0A841DPS8), HDA44_004576 (A0A841DWM8), HDA44_007000 (A0A841DZQ6)
